AMP biosynthesis via salvage pathway in Companilactobacillus alimentarius DSM 20249

Class: Purine metabolism. Proteins placed by automatic annotation (unreviewed entries).

Sub-pathway: AMP from ADP
Step 1 of 1: adenylate kinase (EC 2.7.4.3). Genes: adk (LA20249_10610, A0A2K9HJQ2)
  AMP + ATP = 2 ADP [RHEA:12973]

Sub-pathway: AMP from adenine
Step 1 of 1: adenine phosphoribosyltransferase (EC 2.4.2.7). Genes: apt (LA20249_03710, A0A2K9HFL5)
  AMP + diphosphate = 5-phospho-alpha-D-ribose 1-diphosphate + adenine [RHEA:16609]
